Pathway: Inositol phosphate metabolism - Corynebacterium confusum
KEGG pathway ccou00562
Organism: Corynebacterium confusum (Prokaryotes > Bacteria > Actinomycetota > Corynebacterium)
Projected from a reference pathway through KEGG orthologs, so not all of it need apply to this organism.
Class: Metabolism > Carbohydrate metabolism

Reactions:
* 1D-myo-Inositol 3-phosphate => myo-Inositol. 1D-myo-Inositol 3-phosphate + H2O <=> myo-Inositol + Orthophosphate (R01187, EC 3.1.3.25). Catalysed by myo-inositol-1(or 4)-monophosphatase: impA (CCONF_07600).
* Inositol 1-phosphate => myo-Inositol. Inositol 1-phosphate + H2O <=> myo-Inositol + Orthophosphate (R01185, EC 3.1.3.25). Catalysed by myo-inositol-1(or 4)-monophosphatase: impA.
* Glycerone phosphate => D-Glyceraldehyde 3-phosphate. D-Glyceraldehyde 3-phosphate <=> Glycerone phosphate (R01015, EC 5.3.1.1). Catalysed by triosephosphate isomerase (TIM): tpiA (CCONF_06320).
* myo-Inositol 4-phosphate => myo-Inositol. myo-Inositol 4-phosphate + H2O <=> myo-Inositol + Orthophosphate (R01186, EC 3.1.3.25). Catalysed by myo-inositol-1(or 4)-monophosphatase: impA.
* D-Glucose 6-phosphate <=> 1D-myo-Inositol 3-phosphate (R07324, EC 5.5.1.4). Catalysed by myo-inositol-1-phosphate synthase: ino1 (CCONF_11095).
